# Xanthomonas citri pv. fuscans CFBP 6533

Carbohydrate-active enzymes of this genome, by CAZy family (locus or protein name [GenBank protein]).
Taxonomy ID: 366649
Lineage: cellular organisms; Bacteria; Pseudomonadati; Pseudomonadota; Gammaproteobacteria; Lysobacterales; Lysobacteraceae; Xanthomonas; Xanthomonas citri group; Xanthomonas citri
Glycoside Hydrolases (GH) in 111 proteins; GlycosylTransferases (GT) in 48 proteins; Polysaccharide Lyases (PL) in 5 proteins; Carbohydrate Esterases (CE) in 7 proteins; Carbohydrate-Binding Modules (CBM) in 17 proteins

GH1 (1): OM953_18780 [UZB07584.1]
GH2 (5): OM953_21305 [UZB08040.1]; OM953_06840 [UZB09353.1]; OM953_16610 [UZB07193.1]; OM953_07410 [UZB09454.1]; OM953_03640 [UZB08794.1]
GH3 (6): OM953_07405 [UZB09453.1]; OM953_21220 [UZB08025.1]; OM953_06995 (NagZ) [UZB09382.1]; OM953_13475 [UZB06634.1]; OM953_19515 [UZB07722.1]; OM953_15265 [UZB10311.1]
GH4 (1): OM953_07380 [UZB09449.1]
GH5 (5): OM953_01710 [UZB08455.1]; OM953_00150 [UZB08176.1]; OM953_00145 [UZB08175.1]; OM953_13460 [UZB06631.1]; OM953_00160 [UZB08177.1]
GH5+CBM2 (1): OM953_03185 [UZB08707.1]
GH8 (1): OM953_17660 (BcsZ) [UZB07379.1]
GH9 (1): OM953_10080 [UZB09925.1]
GH10 (2): OM953_21330 [UZB08042.1]; OM953_21300 [UZB08039.1]
GH12 (1): OM953_17625 [UZB07373.1]
GH13 (7): OM953_09640 [UZB09853.1]; OM953_02140 (TreY) [UZB08529.1]; OM953_00715 (TreS) [UZB08272.1]; OM953_04095 [UZB08875.1]; OM953_17500 [UZB07354.1]; OM953_00710 [UZB08271.1]; OM953_09670 [UZB10248.1]
GH15 (3): OM953_06140 [UZB09227.1]; OM953_20445 [UZB07890.1]; OM953_16360 [UZB07152.1]
GH16 (3): OM953_06710 (fragment) [UZB09328.1]; OM953_06705 (fragment) [UZB09327.1]; OM953_06700 (fragment) [UZB09326.1]
GH18 (1): OM953_07420 [UZB09456.1]
GH19 (1): OM953_05555 [UZB09129.1]
GH20 (1): OM953_07415 [UZB09455.1]
GH23 (3): OM953_10400 [UZB09983.1]; OM953_17885 [UZB07422.1]; OM953_15435 [UZB06984.1]
GH23+CBM50 (2): OM953_09090 [UZB09759.1]; OM953_05700 [UZB09151.1]
GH24 (1): OM953_10660 [UZB10032.1]
GH28 (2): OM953_03410 [UZB08750.1]; OM953_11025 [UZB10100.1]
GH29 (2): OM953_06830 [UZB09351.1]; OM953_07425 [UZB09457.1]
GH30 (2): OM953_04785 [UZB09000.1]; OM953_06135 [UZB10208.1]
GH31 (1): OM953_13570 [UZB06652.1]
GH33 (1): OM953_07345 [UZB09442.1]
GH35 (4): OM953_13575 [UZB06653.1]; OM953_07365 [UZB09446.1]; OM953_07395 [UZB09452.1]; OM953_09955 [UZB10254.1]
GH37 (1): OM953_03135 (TreA) [UZB08701.1]
GH39 (1): OM953_20325 [UZB07866.1]
GH43 (2): OM953_09990 [UZB09910.1]; OM953_21350 [UZB08046.1]
GH43+CBM91 (4): OM953_21215 [UZB08024.1]; OM953_00770 [UZB08281.1]; OM953_20970 [UZB07981.1]; OM953_06650 [UZB10213.1]
GH51 (1): OM953_06720 [UZB09330.1]
GH53 (2): OM953_02855 [UZB08661.1]; OM953_06845 [UZB09354.1]
GH67 (1): OM953_21200 [UZB10384.1]
GH73 (1): OM953_12510 (FlgJ) [UZB06464.1]
GH74 (1): OM953_13585 [UZB06655.1]
GH77 (1): OM953_02135 [UZB08528.1]
GH84 (1): OM953_19805 [UZB07770.1]
GH89 (1): OM953_03645 [UZB08795.1]
GH92 (4): OM953_07370 [UZB09447.1]; OM953_17395 [UZB07335.1]; OM953_06150 [UZB09229.1]; OM953_21875 [UZB08133.1]
GH94 (1): OM953_21035 [UZB10381.1]
GH95 (2): OM953_13565 [UZB06651.1]; OM953_11175 [UZB10127.1]
GH97 (3): OM953_16615 [UZB07194.1]; OM953_09655 [UZB09855.1]; OM953_02980 [UZB08679.1]
GH98+CBM35 (1): OM953_04200 [UZB08895.1]
GH103 (4): OM953_21530 [UZB08076.1]; OM953_03415 (MltB) [UZB08751.1]; OM953_08550 [UZB09660.1]; OM953_11720 [UZB06332.1]
GH108 (1): OM953_14390 [UZB06793.1]
GH113 (1): OM953_17690 [UZB07385.1]
GH115 (1): OM953_21030 [UZB07992.1]
GH121 (1): OM953_09985 [UZB09909.1]
GH125 (1): OM953_07375 [UZB09448.1]
GH144 (1): OM953_11330 [UZB06265.1]
GH146 (1): OM953_10005 [UZB09913.1]
GH158 (1): OM953_04070 [UZB08870.1]
GH186 (1): OM953_21470 [UZB08069.1]
GHnc (6): OM953_02080 [UZB08519.1]; OM953_18260 [UZB10351.1]; OM953_22000 [UZB10435.1]; OM953_09595 [UZB10245.1]; OM953_05900 (MltG) [UZB09186.1]; OM953_03420 [UZB08752.1]
GT1 (2): OM953_19765 [UZB07764.1]; OM953_09820 [UZB09885.1]
GT2 (14): OM953_18640 [UZB07560.1]; OM953_20475 [UZB07896.1]; OM953_17700 [UZB07386.1]; OM953_19180 [UZB07657.1]; OM953_13980 [UZB06725.1]; OM953_17670 (BcsA) [UZB07381.1]; OM953_05835 [UZB09175.1]; OM953_13350 (PgaC) [UZB06613.1]; OM953_17710 [UZB07388.1]; OM953_07565 [UZB09480.1]; OM953_09810 [UZB09883.1]; OM953_11775 [UZB06339.1]; OM953_03205 (MdoH) [UZB08711.1]; OM953_19705 [UZB07753.1]
GT2+GT2 (2): OM953_18075 [UZB07455.1]; OM953_12625 [UZB10280.1]
GT2+GTnc (1): OM953_07250 [UZB09424.1]
GT4 (8): OM953_13940 [UZB06719.1]; OM953_03765 [UZB08816.1]; OM953_13935 [UZB06718.1]; OM953_17355 [UZB07328.1]; OM953_05300 [UZB09089.1]; OM953_18770 [UZB07583.1]; OM953_09755 (GumH) [UZB09872.1]; OM953_18070 [UZB10346.1]
GT5 (1): OM953_02120 (GlgA) [UZB08525.1]
GT9 (1): OM953_05740 [UZB09158.1]
GT19 (1): OM953_15720 (LpxB) [UZB07040.1]
GT20 (1): OM953_16365 (OtsA) [UZB07153.1]
GT25 (1): OM953_01025 [UZB08332.1]
GT26 (1): OM953_09780 [UZB09877.1]
GT28 (1): OM953_04005 (MurG) [UZB08857.1]
GT30 (1): OM953_17340 (WaaA) [UZB07325.1]
GT32 (1): OM953_10105 [UZB09930.1]
GT51 (4): OM953_07255 (MrcB) [UZB09425.1]; OM953_07560 (MtgA) [UZB09479.1]; OM953_16920 [UZB07248.1]; OM953_05980 (PbpC) [UZB09200.1]
GT70 (1): OM953_09770 [UZB09875.1]
GT94 (1): OM953_09760 [UZB09873.1]
GT119 (2): OM953_04000 (FtsW) [UZB08856.1]; OM953_03405 (RodA) [UZB08749.1]
GT121 (2): OM953_19185 [UZB07658.1]; OM953_17350 [UZB07327.1]
GTnc (1): OM953_17735 [UZB07393.1]
PL1 (2): OM953_11035 [UZB10101.1]; OM953_07830 [UZB09525.1]
PL3 (1): OM953_01970 (fragment) [UZB10159.1]
PL4 (1): OM953_17620 [UZB07372.1]
PL9 (1): OM953_22125 [UZB10455.1]
CE4 (1): OM953_01470 (PuuE) [UZB08412.1]
CE4+GH153 (1): OM953_13345 (PgaB) [UZB06612.1]
CE9 (1): OM953_03675 (NagA) [UZB08800.1]
CE11 (1): OM953_04035 (LpxC) [UZB08863.1]
CE12 (1): OM953_00795 [UZB08286.1]
CE20 (2): OM953_13580 [UZB06654.1]; OM953_21205 [UZB08022.1]
CBM32 (1): OM953_11350 [UZB06269.1]
CBM48+GH13 (5): OM953_02125 [UZB08526.1]; OM953_02130 (TreZ) [UZB08527.1]; OM953_16520 (GlgX) [UZB07178.1]; OM953_00720 (GlgB) [UZB08273.1]; OM953_02150 (GlgX) [UZB08531.1]
CBM50 (3): OM953_13795 [UZB06692.1]; OM953_19210 [UZB07663.1]; OM953_19385 [UZB10360.1]